L-tryptophan biosynthesis in Burkholderia territorii

Class: Amino-acid biosynthesis. Proteins placed by automatic annotation (unreviewed entries).

Sub-pathway: L-tryptophan from chorismate
Step 1 of 5: anthranilate synthase (EC 4.1.3.27). Genes: trpE (WT27_27650, A0A106E5N6)
  chorismate + L-glutamine = anthranilate + pyruvate + L-glutamate + H(+) [RHEA:21732]
Step 2 of 5: anthranilate phosphoribosyltransferase (EC 2.4.2.18). Genes: trpD (WT27_27640, A0A105DW05)
  N-(5-phospho-beta-D-ribosyl)anthranilate + diphosphate = 5-phospho-alpha-D-ribose 1-diphosphate + anthranilate [RHEA:11768]
Step 3 of 5: phosphoribosylanthranilate isomerase (EC 5.3.1.24). Genes: trpF (WT27_08335, A0A105VBW2)
  N-(5-phospho-beta-D-ribosyl)anthranilate = 1-(2-carboxyphenylamino)-1-deoxy-D-ribulose 5-phosphate [RHEA:21540]
Step 4 of 5: indole-3-glycerol-phosphate synthase (EC 4.1.1.48). Genes: trpC (WT27_27635, A0A105VSR2)
  1-(2-carboxyphenylamino)-1-deoxy-D-ribulose 5-phosphate + H(+) = (1S,2R)-1-C-(indol-3-yl)glycerol 3-phosphate + CO2 + H2O [RHEA:23476]
Step 5 of 5: tryptophan synthase (EC 4.2.1.20). Genes: trpA (WT27_08350, A0A119ARQ1), trpB (WT27_08340, A0A119ARQ3)
  (1S,2R)-1-C-(indol-3-yl)glycerol 3-phosphate + L-serine = D-glyceraldehyde 3-phosphate + L-tryptophan + H2O [RHEA:10532]
